Organism: Natrarchaeobius halalkaliphilus. Proteins placed by automatic annotation (unreviewed entries).

Sub-pathway: AMP from IMP
Step 1 of 2: adenylosuccinate synthase (EC 6.3.4.4). Genes: purA (EA462_03985, A0A3N6LUC3)
  IMP + L-aspartate + GTP = N(6)-(1,2-dicarboxyethyl)-AMP + GDP + phosphate + 2 H(+) [RHEA:15753]

Pathway: AMP biosynthesis via de novo pathway (purine metabolism) in Natrarchaeobius halalkaliphilus.
